One carbon pool by folate - Acinetobacter lwoffii
KEGG pathway alw00670
Organism: Acinetobacter lwoffii (Prokaryotes > Bacteria > other Gammaproteobacteria > Acinetobacter)
Derived from the reference map by orthology, which does not show that the pathway is active here.
Class: Metabolism > Metabolism of cofactors and vitamins

## C1-unit interconversion, prokaryotes (module M00140, partly present)
1. Tetrahydrofolate <=> 5,10-Methylenetetrahydrofolate. 5,10-Methylenetetrahydrofolate + Glycine + H2O <=> Tetrahydrofolate + L-Serine (R00945, EC 2.1.2.1). Catalysed by glycine hydroxymethyltransferase: FOB21_04210.
2. 5,10-Methylenetetrahydrofolate <=> 5,10-Methenyltetrahydrofolate. 5,10-Methylenetetrahydrofolate + NADP+ <=> 5,10-Methenyltetrahydrofolate + NADPH (R01220, EC 1.5.1.5). Catalysed by methylenetetrahydrofolate dehydrogenase (NADP+) / methenyltetrahydrofolate cyclohydrolase: folD (FOB21_14545).
3. 5,10-Methenyltetrahydrofolate <=> 10-Formyltetrahydrofolate. 5,10-Methenyltetrahydrofolate + H2O <=> 10-Formyltetrahydrofolate + H+ (R01655, EC 3.5.4.9). Catalysed by methylenetetrahydrofolate dehydrogenase (NADP+) / methenyltetrahydrofolate cyclohydrolase: folD.
4. 10-Formyltetrahydrofolate <=> Tetrahydrofolate. Reaction R00943. No gene is listed for this step.

## Further reactions
* 5-Methyltetrahydrofolate <=> Tetrahydrofolate. 5-Methyltetrahydrofolate + L-Homocysteine <=> Tetrahydrofolate + L-Methionine (R00946, EC 2.1.1.13). Catalysed by 5-methyltetrahydrofolate--homocysteine methyltransferase: metH (FOB21_14230).
* 5,10-Methylenetetrahydrofolate <=> Dihydrofolate. dUMP + 5,10-Methylenetetrahydrofolate <=> Dihydrofolate + dTMP (R02101, EC 2.1.1.45). Catalysed by thymidylate synthase: thyA (FOB21_12050).
* Dihydrofolate <=> Tetrahydrofolate. Tetrahydrofolate + NAD+ <=> Dihydrofolate + NADH + H+ (R00936, EC 1.5.1.3). Catalysed by dihydrofolate reductase: FOB21_12045.
* Dihydrofolate <=> Tetrahydrofolate. Tetrahydrofolate + NADP+ <=> Dihydrofolate + NADPH + H+ (R00939, EC 1.5.1.3). Catalysed by dihydrofolate reductase: FOB21_12045.
* 5,10-Methylenetetrahydrofolate => 5-Methyltetrahydrofolate. 5-Methyltetrahydrofolate + NAD+ <=> 5,10-Methylenetetrahydrofolate + NADH + H+ (R07168, EC 1.5.1.54). Catalysed by methylenetetrahydrofolate reductase (NADH): metF (FOB21_05295), FOB21_00710.
* Folinic acid => 5,10-Methenyltetrahydrofolate. ATP + Folinic acid + H+ <=> ADP + Orthophosphate + 5,10-Methenyltetrahydrofolate (R02301, EC 6.3.3.2). Catalysed by 5-formyltetrahydrofolate cyclo-ligase: FOB21_14700.
* 5,10-Methenyltetrahydrofolate => Tetrahydrofolate. 5'-Phosphoribosylglycinamide + 5,10-Methenyltetrahydrofolate + H2O <=> 5'-Phosphoribosyl-N-formylglycinamide + Tetrahydrofolate (R04326, EC 2.1.2.2). Catalysed by phosphoribosylglycinamide formyltransferase 1: FOB21_05070.
* 10-Formyltetrahydrofolate => Tetrahydrofolate. 10-Formyltetrahydrofolate + H2O <=> Formate + Tetrahydrofolate (R00944, EC 3.5.1.10). Catalysed by formyltetrahydrofolate deformylase: purU (FOB21_12010).
* 10-Formyltetrahydrofolate => Tetrahydrofolate. L-Methionyl-tRNA + 10-Formyltetrahydrofolate <=> Tetrahydrofolate + N-Formylmethionyl-tRNA (R03940, EC 2.1.2.9). Catalysed by methionyl-tRNA formyltransferase: FOB21_09775.
* 10-Formyltetrahydrofolate <=> Tetrahydrofolate. 10-Formyltetrahydrofolate + 5'-Phosphoribosylglycinamide <=> Tetrahydrofolate + 5'-Phosphoribosyl-N-formylglycinamide (R04325, EC 2.1.2.2). Catalysed by phosphoribosylglycinamide formyltransferase 1: FOB21_05070.
* 10-Formyltetrahydrofolate <=> Tetrahydrofolate. 10-Formyltetrahydrofolate + 1-(5'-Phosphoribosyl)-5-amino-4-imidazolecarboxamide <=> Tetrahydrofolate + 1-(5'-Phosphoribosyl)-5-formamido-4-imidazolecarboxamide (R04560, EC 2.1.2.3). Catalysed by phosphoribosylaminoimidazolecarboxamide formyltransferase / IMP cyclohydrolase: purH (FOB21_16485).
* Folate => Tetrahydrofolate. Tetrahydrofolate + 2 NAD+ <=> Folate + 2 NADH + 2 H+ (R00937, EC 1.5.1.3). Catalysed by dihydrofolate reductase: FOB21_12045.
* Folate => Tetrahydrofolate. Tetrahydrofolate + 2 NADP+ <=> Folate + 2 NADPH + 2 H+ (R00940, EC 1.5.1.3). Catalysed by dihydrofolate reductase: FOB21_12045.
* Folate <=> Dihydrofolate. Dihydrofolate + NAD+ <=> Folate + NADH + H+ (R02235, EC 1.5.1.3). Catalysed by dihydrofolate reductase: FOB21_12045.
* Folate <=> Dihydrofolate. Dihydrofolate + NADP+ <=> Folate + NADPH + H+ (R02236, EC 1.5.1.3). Catalysed by dihydrofolate reductase: FOB21_12045.

## Modules complete in this genome
* Tetrahydrofolate biosynthesis, GTP => THF (M00126)
* Betaine biosynthesis, choline => betaine (M00555)
